L-arginine biosynthesis in Simplicispira metamorpha

Class: Amino-acid biosynthesis. Proteins placed by automatic annotation (unreviewed entries).

Sub-pathway: N(2)-acetyl-L-ornithine from L-glutamate
Step 1 of 4: amino-acid N-acetyltransferase (EC 2.3.1.1). Genes: argA (EV674_10879, A0A4V2SK97)
  L-glutamate + acetyl-CoA = N-acetyl-L-glutamate + CoA + H(+) [RHEA:24292]
Step 1 of 4: amino-acid N-acetyltransferase (EC 2.3.1.1); glutamate N-acetyltransferase (EC 2.3.1.35). Genes: argJ (EV674_1103, A0A4R2NA17)
  L-glutamate + acetyl-CoA = N-acetyl-L-glutamate + CoA + H(+) [RHEA:24292]
  N(2)-acetyl-L-ornithine + L-glutamate = N-acetyl-L-glutamate + L-ornithine [RHEA:15349]
Step 2 of 4: acetylglutamate kinase (EC 2.7.2.8). Genes: argB (EV674_1196, A0A4R2N5T8)
  N-acetyl-L-glutamate + ATP = N-acetyl-L-glutamyl 5-phosphate + ADP [RHEA:14629]
Step 3 of 4: N-acetyl-gamma-glutamyl-phosphate reductase (EC 1.2.1.38). Genes: argC (EV674_14114, A0A4R2MWW9)
  N-acetyl-L-glutamate 5-semialdehyde + phosphate + NADP(+) = N-acetyl-L-glutamyl 5-phosphate + NADPH + H(+) [RHEA:21588]
Step 4 of 4: acetylornithine transaminase (EC 2.6.1.11). Genes: argD (EV674_11924, A0A4R2N607), argD (EV674_10771, A0A4R2NDC3)
  N(2)-acetyl-L-ornithine + 2-oxoglutarate = N-acetyl-L-glutamate 5-semialdehyde + L-glutamate [RHEA:18049]

Sub-pathway: carbamoyl phosphate from bicarbonate
Step 1 of 1: carbamoyl-phosphate synthase (glutamine-hydrolyzing) (EC 6.3.5.5). Genes: carA (EV674_10938, A0A4R2NAW5)
  hydrogencarbonate + L-glutamine + 2 ATP + H2O = carbamoyl phosphate + L-glutamate + 2 ADP + phosphate + 2 H(+) [RHEA:18633]
  L-glutamine + H2O = L-glutamate + NH4(+) [RHEA:15889]
Step 1 of 1: carbamoyl-phosphate synthase (glutamine-hydrolyzing) (EC 6.3.5.5); carbamoyl-phosphate synthase (ammonia) (EC 6.3.4.16). Genes: carB (EV674_10939, A0A4R2NB38)
  hydrogencarbonate + L-glutamine + 2 ATP + H2O = carbamoyl phosphate + L-glutamate + 2 ADP + phosphate + 2 H(+) [RHEA:18633]
  hydrogencarbonate + NH4(+) + 2 ATP = carbamoyl phosphate + 2 ADP + phosphate + 2 H(+) [RHEA:18029]

Sub-pathway: L-arginine from L-ornithine and carbamoyl phosphate
Step 1 of 3: ornithine carbamoyltransferase (EC 2.1.3.3). Genes: EV674_10772 (A0A4R2NDD9)
  carbamoyl phosphate + L-ornithine = L-citrulline + phosphate + H(+) [RHEA:19513]
Step 2 of 3: argininosuccinate synthase (EC 6.3.4.5). Genes: argG (EV674_10984, A0A4R2NAX6)
  L-citrulline + L-aspartate + ATP = 2-(N(omega)-L-arginino)succinate + AMP + diphosphate + H(+) [RHEA:10932]
Step 3 of 3: argininosuccinate lyase (EC 4.3.2.1). Genes: argH (EV674_104125, A0A4R2NEX9)
  2-(N(omega)-L-arginino)succinate = fumarate + L-arginine [RHEA:24020]
